Organism: Sorghum bicolor
Source: MapMan bin assignment (PLAZA 5.0)

Genes assigned to this bin (2):
- LOC8060395 (ABC transporter E family member 2)
- LOC8056853 (ABC transporter E family member 2)

MapMan bin: Protein biosynthesis > translation termination > ribosome recycling factor (RLI/ABCE)
Identifier: 17.6.1
Parent bin: Protein biosynthesis > translation termination
